Organism: Olea europaea
Source: MapMan bin assignment (PLAZA 5.0)

Genes assigned to this bin (4):
Oeu023696.1, Oeu055399.1, Oeu064481.1, Oeu035611.1

MapMan bin: Secondary metabolism > phenolics > flavonoid biosynthesis > flavones > type-I flavone synthase
Identifier: 9.2.2.4.1
Parent bin: Secondary metabolism > phenolics > flavonoid biosynthesis > flavones
